Organism: Acer truncatum
Source: MapMan bin assignment (PLAZA 5.0)

Genes assigned to this bin (1):
- Atru.chr12.1341

MapMan bin: RNA biosynthesis > DNA-dependent RNA polymerase (Pol) complexes > Pol V catalytic components > subunit 1
Identifier: 15.1.5.1
Parent bin: RNA biosynthesis > DNA-dependent RNA polymerase (Pol) complexes > Pol V catalytic components
